Organism: Zoysia japonica ssp. nagirizaki
Source: MapMan bin assignment (PLAZA 5.0)

Genes assigned to this bin (2):
- Zjn_sc00161.1.g00230.1.sm.mkhc
- Zjn_sc00093.1.g01690.1.am.mkhc

MapMan bin: Protein modification > phosphorylation > protein serine/threonine phosphatase superfamily > PPP Fe-Zn-dependent phosphatase families > PP4-class phosphatase complex > regulatory component PP4R2L
Identifier: 18.4.25.1.3.2
Parent bin: Protein modification > phosphorylation > protein serine/threonine phosphatase superfamily > PPP Fe-Zn-dependent phosphatase families > PP4-class phosphatase complex
